Organism: Cucumis sativus L.
Source: MapMan bin assignment (PLAZA 5.0)

Genes assigned to this bin (1):
- CsaV3_1G042790

MapMan bin: Protein translocation > endoplasmic reticulum > co-translational insertion system > accessory component Sec62
Identifier: 23.3.1.4
Parent bin: Protein translocation > endoplasmic reticulum > co-translational insertion system
